S-adenosyl-L-methionine biosynthesis in Chauna torquata

Class: Amino-acid biosynthesis. Proteins placed by automatic annotation (unreviewed entries).

Sub-pathway: S-adenosyl-L-methionine from L-methionine
Step 1 of 1: methionine adenosyltransferase (EC 2.5.1.6). Genes: Mat2a (CHATOR_R02313, A0A7L0KJK4), Mat1a (CHATOR_R03210, A0A7L0KK74)
  L-methionine + ATP + H2O = S-adenosyl-L-methionine + phosphate + diphosphate [RHEA:21080]

Not placed at a step:
Other members. Genes: Mat2b (CHATOR_R05015, A0A7L0KFY3)
